Metabolic network rhea_AGRFC of Agrobacterium fabrum (strain C58 / ATCC 33970) (Agrobacterium tumefaciens (strain C58)): one group of reactions.

- nitrate reductase (cytochrome): nitrite + 2 Fe(III)-[cytochrome] + H2O <=> 2 Fe(II)-[cytochrome] + nitrate [generic compartment 1]. Genes: napA

Group: Oxidoreductases: acting on a heme group of donors (EC 1.9)
